Organism: Tianweitania sediminis. Proteins placed by automatic annotation (unreviewed entries).

Member: acyl phosphate:glycerol-3-phosphate acyltransferase (EC 2.3.1.275). Genes: plsY (J5Y06_19260, A0A8J7UK58)
  an acyl phosphate + sn-glycerol 3-phosphate = a 1-acyl-sn-glycero-3-phosphate + phosphate [RHEA:34075]
Member: phosphate acyltransferase (EC 2.3.1.274). Genes: plsX (J5Y06_10525, A0A8J7QZR0)
  a fatty acyl-[ACP] + phosphate = an acyl phosphate + holo-[ACP] [RHEA:42292]

Pathway: phospholipid metabolism (lipid metabolism) in Tianweitania sediminis.
